Ubiquinone biosynthesis in Kaistia hirudinis

Class: Cofactor biosynthesis. Proteins placed by automatic annotation (unreviewed entries).

Member: 4-hydroxybenzoate polyprenyltransferase (EC 2.5.1.39). Genes: ubiA (GGR25_001545, A0A840AQ37)
  all-trans-octaprenyl diphosphate + 4-hydroxybenzoate = 4-hydroxy-3-(all-trans-octaprenyl)benzoate + diphosphate [RHEA:27782]
Member: 2-methoxy-6-polyprenyl-1,4-benzoquinol methylase (EC 2.1.1.201); demethylmenaquinone methyltransferase (EC 2.1.1.163). Genes: ubiE (GGR25_004685, A0A840AVA2)
  a 2-methoxy-6-(all-trans-polyprenyl)benzene-1,4-diol + S-adenosyl-L-methionine = a 5-methoxy-2-methyl-3-(all-trans-polyprenyl)benzene-1,4-diol + S-adenosyl-L-homocysteine + H(+) [RHEA:28286]
  a 2-demethylmenaquinol + S-adenosyl-L-methionine = a menaquinol + S-adenosyl-L-homocysteine + H(+) [RHEA:42640]
Member: 3-demethylubiquinol 3-O-methyltransferase (EC 2.1.1.64); 2-polyprenyl-6-hydroxyphenol methylase (EC 2.1.1.222). Genes: ubiG (GGR25_002969, A0A840ANQ1)
  a 3-demethylubiquinol + S-adenosyl-L-methionine = a ubiquinol + S-adenosyl-L-homocysteine + H(+) [RHEA:44380]
  a 3-(all-trans-polyprenyl)benzene-1,2-diol + S-adenosyl-L-methionine = a 2-methoxy-6-(all-trans-polyprenyl)phenol + S-adenosyl-L-homocysteine + H(+) [RHEA:31411]
Other members. Genes: GGR25_000572 (A0A840AJS0), GGR25_004686 (A0A840AWM7), GGR25_004419 (A0A840AYQ6)
